Porphyrin and chlorophyll metabolism in Halobacterium hubeiense
Subsystem of KBase model GCF_001488575.1, a genome-scale metabolic model of Halobacterium hubeiense. It holds 34 reactions and 21 genes.
The model file names no subsystems; reactions are grouped by the subsystem or pathway that their identifiers have in BiGG, VMH, KEGG or MetaCyc, so a group may be only a fragment of its pathway.

- S-Adenosyl-L-methionine + Precorrin 2 ⇌ S-Adenosyl-homocysteine + H+ + Precorrin 3A in the cytosol. S-Adenosyl-L-methionine:precorrin-4 C20-methyltransferase (EC 2.1.1.130), encoded by HHUB_RS09055.
- S-Adenosyl-L-methionine + Cobalt-precorrin 4 ⇌ S-Adenosyl-homocysteine + H+ + Cobalt-precorrin 5 in the cytosol. cobalt-precorrin-4 methyltransferase (EC 2.1.1.133), encoded by HHUB_RS09060.
- S-Adenosyl-L-methionine + Precorrin 4 ⇌ S-Adenosyl-homocysteine + H+ + Precorrin 5 in the cytosol. S-adenosyl-L-methionine:precorrin-4 C11 methyltransferase (EC 2.1.1.133), encoded by HHUB_RS09060.
- S-Adenosyl-L-methionine + Precorrin 3B ⇌ S-Adenosyl-homocysteine + 2 H+ + Precorrin 4 in the cytosol. S-Adenosyl-L-methionine:precorrin-3B C17-methyltransferase (EC 2.1.1.131), encoded by HHUB_RS09070 and cobJ.
- S-Adenosyl-L-methionine + Cobalt-precorrin 3 ⇌ S-Adenosyl-homocysteine + Cobalt-precorrin 4 in the cytosol. precorrin-3B C17-methyltransferase (EC 2.1.1.131), encoded by HHUB_RS09070 and cobJ.
- ATP + H+ + Cob(I)yrinate diamide ⇌ Triphosphate + Adenosyl cobyrinate diamide in the cytosol. ATP:cob(I)yrinic acid-a,c-diamide Cobeta-adenosyltransferase (EC 2.5.1.17), encoded by HHUB_RS09145.
- ATP + H+ + Cobinamide ⇌ Triphosphate + Adenosyl cobinamide in the cytosol. ATP:cobinamide Cobeta-adenosyltransferase (EC 2.5.1.17), encoded by HHUB_RS09145.
- 1-Aminopropan-2-ol + Adenosylcobyric acid ⇌ H2O + Adenosyl cobinamide in the cytosol. adenosylcobinamide amidohydrolase (EC 3.5.1.90), encoded by HHUB_RS09180.
- ATP + 1-Aminopropan-2-ol + Adenosylcobyric acid ⇌ ADP + Phosphate + H+ + Adenosyl cobinamide in the cytosol. adenosylcobyric acid:(R)-1-aminopropan-2-ol ligase (ADP-forming) (EC 6.3.1.10), encoded by cbiB.
- ATP + Adenosyl cobinamide → ADP + H+ + Adenosyl cobinamide phosphate in the cytosol. Adenosyl cobinamide kinase (EC 2.7.1.156), no gene assigned.
- ATP + (R)-1-Aminopropan-2-yl phosphate + Adenosylcobyric acid ⇌ ADP + Phosphate + H+ + Adenosyl cobinamide phosphate in the cytosol. adenosylcobyric acid:(R)-1-aminopropan-2-yl phosphate ligase (EC 6.3.1.10), encoded by cbiB.
- GTP + Adenosyl cobinamide phosphate → PPi + H+ + Adenosylcobinamide-GDP in the cytosol. Adenosyl cobinamide phosphate guanyltransferase (EC 2.7.7.62), no gene assigned.
- alpha-Ribazole + Adenosylcobinamide-GDP ⇌ H+ + GMP + Calomide in the cytosol. Adenosylcobalamin 5'-phosphate synthase (EC 2.7.8.26), encoded by cobS.
- 4 H2O + 4 ATP + 4 L-Glutamine + Adenosyl cobyrinate diamide ⇌ 4 ADP + 4 Phosphate + 4 L-Glutamate + 4 H+ + Adenosylcobyric acid in the cytosol. adenosylcobyric acid synthase (glutamine-hydrolysing) (EC 6.3.5.10), encoded by HHUB_RS09150.
- ATP + L-Glutamate + tRNA-Glu → PPi + AMP + H+ + L-Glutamyl-tRNA-Glu in the cytosol. L-Glutamate:tRNA(Glu) ligase (AMP-forming) (EC 6.1.1.17, 6.1.1.24), encoded by HHUB_RS08480.
- NADPH + H+ + L-Glutamyl-tRNA-Glu ⇌ NADP + L-Glutamate1-semialdehyde + tRNA-Glu in the cytosol. L-glutamate-semialdehyde: NADP+ oxidoreductase(L-glutamyl-tRNA(Glu)-forming) (EC 1.2.1.70), encoded by hemA.
- 5-Aminolevulinate ⇌ L-Glutamate1-semialdehyde in the cytosol. (S)-4-Amino-5-oxopentanoate 4,5-aminomutase (EC 5.4.3.8), encoded by HHUB_RS12215.
- 2 5-Aminolevulinate → 2 H2O + H+ + Porphobilinogen in the cytosol. 5-aminolevulinate hydro-lyase (adding 5-aminolevulinate and cyclizing; porphobilinogen-forming) (EC 4.2.1.24), encoded by hemB.
- H2O + 4 Porphobilinogen → 4 NH3 + Hydroxymethylbilane in the cytosol. porphobilinogen:(4-[2-carboxyethyl]-3-[carboxymethyl]pyrrol-2-yl)methyltransferase (hydrolysing) (EC 2.5.1.61, 4.3.1.8), encoded by hemC.
- Hydroxymethylbilane ⇌ H2O + UroporphyrinogenIII in the cytosol. Hydroxymethylbilane hydro-lyase(cyclizing) (EC 4.2.1.75), encoded by HHUB_RS12190.
- 4 H+ + UroporphyrinogenIII → 4 CO2 + CoproporphyrinogenIII in the cytosol. Uroporphyrinogen-III carboxy-lyase (EC 4.1.1.37), no gene assigned.
- O2 + 2 H+ + CoproporphyrinogenIII → 2 H2O + 2 CO2 + ProtoporphyrinogenIX in the cytosol. Coproporphyrinogen:oxygen oxidoreductase(decarboxylating) (EC 1.3.3.3), no gene assigned.
- 3 O2 + 2 ProtoporphyrinogenIX → 6 H2O + 2 Protoporphyrin in the cytosol. Protoporphyrinogen-IX:oxygen oxidoreductase (EC 1.3.3.4), no gene assigned.
- Protoporphyrin + Fe2+ → Heme + 2 H+ in the cytosol. protoheme ferro-lyase (protoporphyrin-forming) (EC 4.99.1.1), no gene assigned.
- H2O + Heme + Farnesyldiphosphate ⇌ PPi + H+ + hemeO in the cytosol. protoheme IX farnesyltransferase (EC 2.5.1.-), encoded by cyoE.
- H+ + L-Threonine phosphate → CO2 + (R)-1-Aminopropan-2-yl phosphate in the cytosol. L-threonine-O-3-phosphate carboxy-lyase (EC 4.1.1.81), encoded by cobD.
- 2 H+ + Cobalt-precorrin 8 ⇌ Cobyrinate in the cytosol. precorrin-8X methylmutase (EC 5.4.1.2, 5.4.99.60), encoded by HHUB_RS09110.
- O2 + 4 H+ + 4 Fe2+ ⇌ 2 H2O + 4 fe3 in the cytosol. Fe(II):oxygen oxidoreductase (EC 1.16.3.1), encoded by dpsA.
- Nicotinate ribonucleotide + Dimethylbenzimidazole ⇌ H+ + Niacin + alpha-Ribazole 5'-phosphate in the cytosol. Nicotinate-nucleotide:dimethylbenzimidazole phospho-D-ribosyltransferase (EC 2.4.2.21), encoded by HHUB_RS09135.
- H2O + alpha-Ribazole 5'-phosphate → Phosphate + alpha-Ribazole in the cytosol. alpha-ribazole 5-phosphate phosphatase (EC 3.1.3.73), no gene assigned.
- 3 H+ + Precorrin 8 ⇌ Hydrogenobyrinate in the cytosol. Precorrin 8X 11,12-methylmutase (EC 5.4.1.2, 5.4.99.61), encoded by HHUB_RS09110.
- NAD + Precorrin 2 → NADH + 2 H+ + Sirohydrochlorin in the cytosol. S-Adenosyl-L-methionine:uroporphyrin-III C-methyltransferase (EC 1.3.1.76), no gene assigned.
- Co2+ + Sirohydrochlorin ⇌ 2 H+ + Cobalt-precorrin 2 in the cytosol. sirohydrochlorin cobalt-lyase (EC 4.99.1.3), encoded by HHUB_RS09090.
- Sirohydrochlorin + Fe2+ → 2 H+ + Siroheme in the cytosol. S-Adenosyl-L-methionine:uroporphyrin-III C-methyltransferase (EC 4.99.1.4), no gene assigned.